A KEGG organism pathway
Organism: Enterococcus saccharolyticus (Prokaryotes > Bacteria > Bacilli > Enterococcus)
The steps and any description are KEGG's general ones. This genome's genes are matched to them by orthology.
Only part of this genome's gene assignments is listed here.

[Genes]
  cydB (ACMHDP_08890): cytochrome bd ubiquinol oxidase subunit II [K00426; EC 7.1.1.7]
  ACMHDP_05295: glycoside hydrolase family 5 protein [K01179; EC 3.2.1.4]
  wecB (ACMHDP_03615): UDP-N-acetylglucosamine 2-epimerase (non-hydrolysing) [K01791; EC 5.1.3.14]
  glnA (ACMHDP_05825): glutamine synthetase [K01915; EC 6.3.1.2]
  glnA (ACMHDP_07885): glutamine synthetase [K01915; EC 6.3.1.2]
  dnaA (ACMHDP_09490): chromosomal replication initiator protein [K02313]
  flgM (ACMHDP_06915): negative regulator of flagellin synthesis FlgM [K02398]
  motA (ACMHDP_06875): chemotaxis protein MotA [K02556]
  rpoN (ACMHDP_05030): RNA polymerase sigma-54 factor [K03092]
  ACMHDP_10075: methyl-accepting chemotaxis protein [K03406]
  lrgA (ACMHDP_08855): holin-like protein [K05338]
  lrgB (ACMHDP_08850): holin-like protein LrgB [K05339]
  walK (ACMHDP_05590): two-component system, OmpR family, sensor histidine kinase VicK [K07652; EC 2.7.13.3]
  ACMHDP_08840: sensor histidine kinase [K07706; EC 2.7.13.3]
  liaF (ACMHDP_04090): lia operon protein LiaF [K11622]
  ACMHDP_11900: sensor histidine kinase [K14982; EC 2.7.13.3]
  ACMHDP_00060: ATP-binding protein [K18940; EC 2.7.13.3]

Name of this pathway: Two-component system - Enterococcus saccharolyticus
KEGG pathway esy02020
Class: Environmental Information Processing > Signal transduction
